valencene and 7-epi-α-selinene biosynthesis

Organism: Glycine max
Source: SoyCyc table of 20230103 (computationally predicted pathway/genome database)

Identifier: PWY-6291
Synonyms: valencene and 7-epi-α-selinene biosynthesis
Pathway class: Aroma Compound Biosynthesis; Sesquiterpenoid Biosynthesis
Linked pathways: (2E,6E)-farnesyl diphosphate -> trans, trans-farnesyl diphosphate biosynthesis
Expected taxonomic range: cellular organisms
Expected taxonomic range: cellular organisms
References: PMID 15464152, 19359488

Summary (from the reference record of this pathway):
Citrus-based cosmetic products occupy an important place in fragrance related industrial products. One of the main flavor contributing agents is a sesquiterpene called Valencene and it is easily isolated from valencia organes. It is present in a number of plant species.The biosynthesis of this sesquiterpene is facilitated by occurance of the valencene synthase [PMID 15464152]. Valencene has been isolated from fungi also. In grapes anthers have been found to be the floral structures that produce high amounts of sesquiterpens, indicative of their role for pollination via the volatiles of floral scent [PMID 19359488]. This happens during teh prebloom period differeing significantly from flower scent volatiles that are produced during bloom and mainly attributed to other floral parts such as petals, the localization of the TPS and its products in the pollen is a new way of studying the biology of scent formation and its use in the natural biology of pollinator attractant.

Steps:
1. (2E,6E)-farnesyl diphosphate => valencene + diphosphate (EC 4.2.3.73; RXN-8608)
   enzyme: valencene synthase, encoded by Glyma.17G134100, Glyma.17G134200, Glyma.20G014801
2. (2E,6E)-farnesyl diphosphate => 7-epi-α-selinene + diphosphate (EC 4.2.3.86; RXN-8609)
   no enzyme is linked to this step in the database

Genes (3): Glyma.17G134100, Glyma.17G134200, Glyma.20G014801
